# Solute transport > carrier-mediated transport > MFS superfamily > anion transporter (NRT1/PTR)

Organism: Olea europaea
Source: MapMan bin assignment (PLAZA 5.0)

Genes assigned to this bin (104):
Oeu000179.1, Oeu000183.1, Oeu000184.1, Oeu001593.1, Oeu002883.1, Oeu004271.1, Oeu004272.1, Oeu004616.2, Oeu004723.1, Oeu004727.3, Oeu004731.1, Oeu005925.2, Oeu006471.2, Oeu007038.1, Oeu008046.1, Oeu010145.1, Oeu010146.1, Oeu010262.1, Oeu010608.1, Oeu012327.1, Oeu012328.1, Oeu012329.1, Oeu012330.2, Oeu012333.1, Oeu013612.1,
Oeu014759.1, Oeu015020.1, Oeu017762.1, Oeu017984.1, Oeu019682.1, Oeu019872.1, Oeu021549.1, Oeu022634.1, Oeu022636.1, Oeu022991.1, Oeu023383.1, Oeu024853.1, Oeu025681.1, Oeu028009.1, Oeu028477.1, Oeu028540.1, Oeu028974.1, Oeu029337.1, Oeu029645.1, Oeu030518.1, Oeu030520.1, Oeu030521.1, Oeu033222.1, Oeu033902.1, Oeu033974.1,
Oeu035004.1, Oeu035044.1, Oeu035926.1, Oeu036195.1, Oeu037238.1, Oeu037393.1, Oeu037928.1, Oeu038105.1, Oeu038835.2, Oeu038919.1, Oeu039533.1, Oeu039534.1, Oeu040219.1, Oeu040903.1, Oeu041158.1, Oeu041847.1, Oeu043607.1, Oeu043874.1, Oeu044064.2, Oeu044237.1, Oeu044564.2, Oeu044930.1, Oeu044933.1, Oeu044934.1, Oeu044935.1,
Oeu044937.1, Oeu044940.1, Oeu044944.1, Oeu044945.3, Oeu044947.1, Oeu044949.1, Oeu044952.2, Oeu044954.1, Oeu047072.1, Oeu048726.2, Oeu048728.1, Oeu048729.1, Oeu051788.2, Oeu052544.1, Oeu053782.1, Oeu055172.1, Oeu058081.4, Oeu058664.1, Oeu060165.1, Oeu060600.1, Oeu062377.1, Oeu063617.1, Oeu064634.1, Oeu064636.1, Oeu064637.1,
Oeu064638.1, Oeu064641.1, Oeu064758.1, Oeu064905.1

Identifier: 24.2.2.9
Parent bin: Solute transport > carrier-mediated transport > MFS superfamily
